A KEGG organism pathway
Organism: Mycoplasmoides fastidiosum (Prokaryotes > Bacteria > Mycoplasmatota > Mycoplasmoides)
Genes are placed on KEGG's reference pathway by orthology. The organism may not use every step.

## Reactions
* Pyruvate + Thiamin diphosphate => 2-(alpha-Hydroxyethyl)thiamine diphosphate. Pyruvate + Thiamin diphosphate <=> 2-(alpha-Hydroxyethyl)thiamine diphosphate + CO2 (R00014, EC 1.2.4.1). Catalysed by pyruvate dehydrogenase E1 component subunit alpha: NPA10_03950; pyruvate dehydrogenase E1 component subunit beta: NPA10_03945.
* 2-(alpha-Hydroxyethyl)thiamine diphosphate + Enzyme N6-(lipoyl)lysine <=> [Dihydrolipoyllysine-residue acetyltransferase] S-acetyldihydrolipoyllysine + Thiamin diphosphate (R03270, EC 1.2.4.1). Catalysed by pyruvate dehydrogenase E1 component subunit alpha: NPA10_03950; pyruvate dehydrogenase E1 component subunit beta: NPA10_03945.
* Enzyme N6-(dihydrolipoyl)lysine <=> Enzyme N6-(lipoyl)lysine. Enzyme N6-(dihydrolipoyl)lysine + NAD+ <=> Enzyme N6-(lipoyl)lysine + NADH + H+ (R07618, EC 1.8.1.4). Catalysed by dihydrolipoyl dehydrogenase: lpdA (NPA10_03935).
* Dihydrolipoylprotein <=> Lipoylprotein. Dihydrolipoylprotein + NAD+ <=> Lipoylprotein + NADH + H+ (R03815, EC 1.8.1.4). Catalysed by dihydrolipoyl dehydrogenase: lpdA.

This pathway is Lipoic acid metabolism - Mycoplasmoides fastidiosum.
KEGG pathway mfd00785
Class: Metabolism > Metabolism of cofactors and vitamins
